Rccd1
Organism: Mus musculus (translated from human by orthology)
Identifier: Q8BTU7
Protein name: RCC1 domain-containing protein 1

Regulation collected from pathway and interaction resources:
E2f4 (Transcription factor E2F4) regulates transcription of Rccd1 [ENCODE-proximal, HTRIdb, PAZAR, ReMap, DoRothEA confidence B; PMID 17531812]
Binding partners, no direction known: Kdm8 [BioGRID, HINT, IntAct; PMID 24981860, 29563586, 33961781]